Pathway: Oxidative phosphorylation - Sphingomonas donggukensis
KEGG pathway sdon00190
Organism: Sphingomonas donggukensis (Prokaryotes > Bacteria > Alphaproteobacteria > Sphingomonas)
The steps and any description are KEGG's general ones. This genome's genes are matched to them by orthology.
Class: Metabolism > Energy metabolism

[Reactions]
* Succinate + Quinone => Fumarate + Hydroquinone. Quinone + Succinate <=> Hydroquinone + Fumarate (R02164, EC 1.3.5.1). Catalysed by succinate dehydrogenase flavoprotein subunit: sdhA (M9980_00435); succinate dehydrogenase iron-sulfur subunit: M9980_00505; succinate dehydrogenase cytochrome b subunit: sdhC (M9980_00445); succinate dehydrogenase membrane anchor subunit: sdhD (M9980_00440).
* Ubiquinone + NADH + H+ => Ubiquinol + NAD+. Ubiquinone + NADH + H+ + 4 H+ <=> Ubiquinol + NAD+ + 4 H+ (R11945, EC 7.1.1.2). Catalysed by NADH-quinone oxidoreductase subunit A: ndhC (M9980_04930); NADH-quinone oxidoreductase subunit B: M9980_04935; NADH-quinone oxidoreductase subunit C: M9980_04940; NADH-quinone oxidoreductase subunit D: M9980_04945; NADH-quinone oxidoreductase subunit E: M9980_04950; NADH-quinone oxidoreductase subunit F: nuoF (M9980_04960); NADH-quinone oxidoreductase subunit G: nuoG (M9980_04965); NADH-quinone oxidoreductase subunit H: nuoH (M9980_04970); NADH-quinone oxidoreductase subunit I: nuoI (M9980_04975); NADH-quinone oxidoreductase subunit J: M9980_04980; NADH-quinone oxidoreductase subunit K: nuoK (M9980_04985); NADH-quinone oxidoreductase subunit L: nuoL (M9980_04990); NADH-quinone oxidoreductase subunit M: M9980_04995; NADH-quinone oxidoreductase subunit N: nuoN (M9980_05000).

[Other genes on the map]
* petA (M9980_01655): ubiquinol-cytochrome c reductase iron-sulfur subunit [K00411; EC 7.1.1.8]
* M9980_01660: cytochrome b N-terminal domain-containing protein [K00412]
* M9980_01665: cytochrome c1 [K00413]
* M9980_10435: heme o synthase [K02257; EC 2.5.1.141]
* M9980_10450: cytochrome c oxidase subunit 3 [K02276; EC 7.1.1.9]
* ctaD (M9980_10430): cytochrome c oxidase subunit I [K02274; EC 7.1.1.9]
* coxB (M9980_10425): cytochrome c oxidase subunit II [K02275; EC 7.1.1.9]
* M9980_10445: cytochrome c oxidase assembly protein [K02258]
* M9980_02040: COX15/CtaA family protein [K02259; EC 1.17.99.9]
* M9980_07655: cytochrome ubiquinol oxidase subunit I [K00425; EC 7.1.1.7]
* cydB (M9980_07650): cytochrome d ubiquinol oxidase subunit II [K00426; EC 7.1.1.7]
* M9980_10550: cytochrome c family protein [K08738]
* atpA (M9980_01555): F0F1 ATP synthase subunit alpha [K02111; EC 7.1.2.2, 7.2.2.1]
* atpD (M9980_01545): F0F1 ATP synthase subunit beta [K02112; EC 7.1.2.2, 7.2.2.1]
* M9980_01550: F0F1 ATP synthase subunit gamma [K02115]
* M9980_01560: F0F1 ATP synthase subunit delta [K02113]
* M9980_01540: ATP synthase F1 subunit epsilon [K02114]
* M9980_01870: F0F1 ATP synthase subunit A [K02108]
* M9980_01880: ATPase [K02109]
* M9980_01885: F0F1 ATP synthase subunit B [K02109]
* M9980_01875: F0F1 ATP synthase subunit C [K02110]
* ppa (M9980_08475): inorganic diphosphatase [K01507; EC 3.6.1.1]
* M9980_06440: RNA degradosome polyphosphate kinase [K00937; EC 2.7.4.1]
* ppk2 (M9980_07240): polyphosphate kinase 2 [K22468; EC 2.7.4.34]

[Modules complete in this genome]
* NADH:quinone oxidoreductase, prokaryotes (M00144)
* Succinate dehydrogenase, prokaryotes (M00149)
* Cytochrome bc1 complex respiratory unit (M00151)
* Cytochrome c oxidase, prokaryotes (M00155)
* F-type ATPase, prokaryotes and chloroplasts (M00157)
